Lipoprotein biosynthesis (N-acyl transfer) in Stackebrandtia albiflava

Class: Protein modification. Proteins placed by automatic annotation (unreviewed entries).

Member: apolipoprotein N-acyltransferase (EC 2.3.1.269). Genes: lnt (LX16_1495, A0A562VD89)
  N-terminal S-1,2-diacyl-sn-glyceryl-L-cysteinyl-[lipoprotein] + a glycerophospholipid = N-acyl-S-1,2-diacyl-sn-glyceryl-L-cysteinyl-[lipoprotein] + a 2-acyl-sn-glycero-3-phospholipid + H(+) [RHEA:48228]
